One subsystem of EMBL GEMs Aeromicrobium choanae 9H 4, a genome-scale metabolic model of Aeromicrobium choanae 9H 4: 3 reactions.
The model file names no subsystems; reactions are grouped by the subsystem or pathway that their identifiers have in BiGG, VMH, KEGG or MetaCyc, so a group may be only a fragment of its pathway.

1. Galactose 1 phosphate uridylyltransferase, EC 2.7.7.64
   Alpha-D-Galactose 1-phosphate + H+ + UTP <=> Diphosphate + UDPgalactose  (cytosol)

2. Beta-glucuronidase (tryptophanyl)
   H2O + Tryptophanyl-beta-D-glucuronide => D-Glucuronate + H+ + L-Tryptophan  (cytosol)

3. Glucuronosyltransferase (tryptophanyl)
   L-Tryptophan + UDP-D-glucuronate <=> UDP + Tryptophanyl-beta-D-glucuronide  (cytosol)

Subsystem: Galactose metabolism